Glycine biosynthesis in Deinococcus peraridilitoris DSM 19664

Class: Amino-acid biosynthesis. Proteins placed by automatic annotation (unreviewed entries).

Sub-pathway: glycine from L-serine
Step 1 of 1: glycine hydroxymethyltransferase (EC 2.1.2.1). Genes: glyA (Deipe_3442, L0A742)
  (6R)-5,10-methylene-5,6,7,8-tetrahydrofolate + glycine + H2O = (6S)-5,6,7,8-tetrahydrofolate + L-serine [RHEA:15481]
